Reactions with no subsystem in Flavihumibacter petaseus NBRC 106054
Subsystem of EMBL GEMs Flavihumibacter petaseus NBRC 106054, a genome-scale metabolic model of Flavihumibacter petaseus NBRC 106054. It holds 17 reactions and 14 genes.

1. Alcohol dehydrogenase (propanol), EC 1.1.1.202
   NAD+ + 1-Propanol <=> H+ + NADH + Propanal  (cytosol)
   Genes: WP_046367514.1

2. Arsenate reductase (thioredoxin), EC 1.20.4.4
   Arsenate + Reduced thioredoxin => Arsenite + H2O + Oxidized thioredoxin  (cytosol)
   Genes: WP_046368066.1

3. CYSS2, EC 2.5.1.47
   O-Acetyl-L-serine + Thiosulfate => Acetate + S-Sulfo-L-cysteine  (cytosol)
   Genes: WP_046369507.1

4. Cysteine transaminase irreversible, EC 2.6.1.3
   L-Glutamate + Mercaptopyruvate => 2-Oxoglutarate + L-Cysteine  (cytosol)
   Genes: WP_046368884.1

5. Biomass reaction
   0.000215957 10-Formyltetrahydrofolate + 0.497466 L-Alanine + 0.000215957 S-Adenosyl-L-methionine + 0.286451 L-Arginine + 0.233442 L-Asparagine + 0.233442 L-Aspartate + 52.4155 ATP + 0.00504062 Calcium + 0.00504062 Chloride + 0.000557809 CoA + 9.68419e-05 Co2+ + 0.129292 CTP + 0.000686609 Cu2+ + 0.0886878 L-Cysteine + 0.0253397 DATP + 0.0261638 DCTP + 0.0261638 DGTP + 0.0253397 DTTP + 0.000215957 FAD + 0.00650293 Fe2+ + 0.00756142 Fe3+ + 0.254849 L-Glutamine + 0.254849 L-Glutamate + 0.59329 Glycine + 0.208303 GTP + 47.0666 H2O + 0.0917461 L-Histidine + 0.281354 L-Isoleucine + 0.189029 Potassium + 0.436303 L-Leucine + 0.332324 L-Lysine + 0.148832 L-Methionine + 0.00840103 Magnesium + 0.000215957 5,10-Methylenetetrahydrofolate + 0.000669178 Mn2+ + 9.68419e-05 Menaquinol 8 + 0.00177318 NAD+ + 0.000432883 NADP+ + 0.179414 L-Phenylalanine + 0.214074 L-Proline + 0.000215957 Pyridoxal 5'-phosphate + 0.000215957 Riboflavin + 0.208977 L-Serine + 0.004201 Sulfate + 0.000215957 5,6,7,8-Tetrahydrofolate + 0.000215957 Thiamine diphosphate + 0.245675 L-Threonine + 0.0550478 L-Tryptophan + 0.133541 L-Tyrosine + 0.0968419 Undecaprenyl-diphospho-N-acetylmuramoyl-(N-acetylglucosamine)-L-ala-D-glu-meso-2,6-diaminopimeloyl-D-ala-D-ala + 0.139553 UTP + 0.409798 L-Valine + 0.000330231 Zinc => 52.2462 ADP + 52.2462 H+ + 52.242 Phosphate + 0.749462 Diphosphate  (cytosol)

6. Cystathionine b synthase
   L-Homocysteine + L-Serine => H2O + L Cystathionine  (cytosol)

7. Cystathionine g lyase
   H2O + L Cystathionine => 2-Oxobutanoate + L-Cysteine + Ammonium  (cytosol)
   Genes: WP_046368103.1

8. 3 hydroxyacyl CoA dehydratase  3 hydroxydodecanoyl CoA
   (S)-3-Hydroxydodecanoyl-CoA <=> H2O + Trans Dodec 2 enoyl CoA  (cytosol)
   Genes: WP_046368106.1

9. Glutathione peroxidase
   Oxidized glutathione + 2 H2O <=> 2 Reduced glutathione + Hydrogen peroxide  (extracellular space)
   Genes: WP_046367639.1

10. 3 hydroxyacyl CoA dehydrogenase  acetoacetyl CoA
   Acetoacetyl-CoA + H+ + NADH <=> NAD+ + S 3 Hydroxybutyryl CoA  (cytosol)
   Genes: WP_046370937.1 or WP_046371560.1

11. 3 hydroxyacyl CoA dehydratase  3 hydroxybutanoyl CoA
   S 3 Hydroxybutyryl CoA <=> Crotonoyl-CoA + H2O  (cytosol)
   Genes: WP_046368106.1

12. IMP cyclohydrolase, EC 3.5.4.10
   5-Formamido-1-(5-phospho-D-ribosyl)imidazole-4-carboxamide => H2O + IMP  (cytosol)
   Genes: WP_046367622.1

13. 3-ketoacyl-CoA thiolase, EC 2.3.1.9
   3-Oxohexanoyl-CoA + CoA => Acetyl-CoA + Butanoyl-CoA  (cytosol)
   Genes: WP_046369735.1

14. Nicotinate phosphoribosyltransferase
   Nicotinate D-ribonucleotide + Diphosphate <=> H+ + Nicotinate + 5-Phospho-alpha-D-ribose 1-diphosphate  (cytosol)

15. Phosphoglycerate kinase
   3-Phospho-D-glyceroyl phosphate + ADP <=> 3-Phospho-D-glycerate + ATP  (cytosol)
   Genes: WP_046370777.1

16. Phosphoglycerate mutase, EC 5.4.2.12
   3-Phospho-D-glycerate <=> D-Glycerate 2-phosphate  (cytosol)
   Genes: WP_046371084.1

17. Xylose isomerase, EC 5.3.1.5
   D-Fructose => D-Glucose  (cytosol)
   Genes: WP_046367464.1